# Protein biosynthesis > aminoacyl-tRNA synthetase activities > glutamyl-tRNA-dependent amidotransferase complex > component GatC

Organism: Oryza sativa Japonica Group
Source: MapMan bin assignment (MapMan store resource 541)

Genes assigned to this bin (1):
- LOC4333591 (glutamyl-tRNA(Gln) amidotransferase subunit C, chloroplastic/mitochondrial-like)

Identifier: 17.2.8.3
Parent bin: Protein biosynthesis > aminoacyl-tRNA synthetase activities > glutamyl-tRNA-dependent amidotransferase complex
